# Protein modification > phosphorylation > protein serine/threonine phosphatase superfamily > PPP Fe-Zn-dependent phosphatase families > PP2A-class  phosphatase complexes > catalytic component C

Organism: Cardamine hirsuta
Source: MapMan bin assignment (PLAZA 5.0)

Genes assigned to this bin (5):
- CARHR063060
- CARHR168900
- CARHR024780
- CARHR010580
- CARHR137570

Identifier: 18.4.25.1.2.5
Parent bin: Protein modification > phosphorylation > protein serine/threonine phosphatase superfamily > PPP Fe-Zn-dependent phosphatase families > PP2A-class  phosphatase complexes
